Pathway: Tryptophan metabolism - Candidatus Accumulibacter phosphatis
KEGG pathway app00380
Organism: Candidatus Accumulibacter phosphatis (Prokaryotes > Bacteria > Betaproteobacteria > Accumulibacter)
Projected from a reference pathway through KEGG orthologs, so not all of it need apply to this organism.
Class: Metabolism > Amino acid metabolism

Reactions
3-Hydroxyanthranilate => Cinnavalininate. 2 3-Hydroxyanthranilate + 4 Oxygen <=> Cinnavalininate + 2 Superoxide + 2 Hydrogen peroxide + 2 H+ (R02670, EC 1.11.1.21, 1.11.1.6). Catalysed by catalase: CAP2UW1_2325; catalase-peroxidase: CAP2UW1_2411.
Indolepyruvate => Indole-3-acetaldehyde. Indolepyruvate <=> Indole-3-acetaldehyde + CO2 (R01974, EC 4.1.1.74). Catalysed by indolepyruvate decarboxylase: CAP2UW1_2653.
2-Oxoadipate => Glutaryl-CoA. 2-Oxoadipate + CoA + NAD+ <=> Glutaryl-CoA + CO2 + NADH + H+ (R01933, EC 1.2.1.-). Catalysed by dihydrolipoyl dehydrogenase: CAP2UW1_1840, CAP2UW1_2390, CAP2UW1_4249; 2-oxoglutarate dehydrogenase E2 component (dihydrolipoamide succinyltransferase): CAP2UW1_2389.
Glutaryl-CoA => Crotonoyl-CoA. Glutaryl-CoA + Electron-transferring flavoprotein <=> Crotonoyl-CoA + Reduced electron-transferring flavoprotein + CO2 (R02488, EC 1.3.8.6). Catalysed by glutaryl-CoA dehydrogenase: CAP2UW1_3028.
Crotonoyl-CoA => (S)-3-Hydroxybutanoyl-CoA. (S)-3-Hydroxybutanoyl-CoA <=> Crotonoyl-CoA + H2O (R03026, EC 4.2.1.17). Catalysed by enoyl-CoA hydratase: CAP2UW1_3194; 3-hydroxyacyl-CoA dehydrogenase / enoyl-CoA hydratase / 3-hydroxybutyryl-CoA epimerase: CAP2UW1_3462.
(S)-3-Hydroxybutanoyl-CoA => Acetoacetyl-CoA. (S)-3-Hydroxybutanoyl-CoA + NAD+ <=> Acetoacetyl-CoA + NADH + H+ (R01975, EC 1.1.1.35). Catalysed by 3-hydroxyacyl-CoA dehydrogenase / enoyl-CoA hydratase / 3-hydroxybutyryl-CoA epimerase: CAP2UW1_3462.
Acetoacetyl-CoA => Acetyl-CoA. 2 Acetyl-CoA <=> CoA + Acetoacetyl-CoA (R00238, EC 2.3.1.9). Catalysed by acetyl-CoA C-acetyltransferase: CAP2UW1_2144, CAP2UW1_3189, CAP2UW1_3463.

Compounds on the reference map, across all species
Acetyl-CoA; L-Tryptophan; Anthranilate; 2-Oxoadipate; L-Kynurenine; Indolepyruvate; Acetoacetyl-CoA; Tryptamine; Indole; Glutaryl-CoA; 3-Hydroxyanthranilate; Indole-3-acetaldehyde; 5-Hydroxy-L-tryptophan; Serotonin; Crotonoyl-CoA; Indole-3-acetate; Indole-3-ethanol; N-Acetylserotonin; 7,8-Dihydroxykynurenate; (S)-3-Hydroxybutanoyl-CoA; 7,8-Dihydro-7,8-dihydroxykynurenate; 4-(2-Aminophenyl)-2,4-dioxobutanoate; Melatonin; 4-Hydroxy-2-quinolinecarboxylic acid; 2-Aminophenol; 2-Aminophenoxazin-3-one; N-Acetylisatin; 2-Aminomuconate; N-Acetylindoxyl; Xanthurenic acid; (Indol-3-yl)acetamide; L-Formylkynurenine; 2,3-Dihydroxyindole; Indole-3-acetaldehyde oxime; 3-Indoleacetonitrile; 3-Hydroxy-L-kynurenine; (Indol-3-yl)glycolaldehyde; gamma-Oxalocrotonate; 2-Formylaminobenzaldehyde; Quinolinate; 2-Aminomuconate semialdehyde; 2-Amino-3-carboxymuconate semialdehyde; 5-Hydroxyindoleacetaldehyde; 5-Hydroxyindoleacetate; 3-Hydroxykynurenamine; 4,8-Dihydroxyquinoline; 5-Hydroxykynurenamine; 4,6-Dihydroxyquinoline; Cinnavalininate; 5-(3'-Carboxy-3'-oxopropenyl)-4,6-dihydroxypicolinate; Formyl-N-acetyl-5-methoxykynurenamine; 6-Hydroxymelatonin; 3-Methylindolepyruvate; 4-(2-Amino-3-hydroxyphenyl)-2,4-dioxobutanoate; 5-Hydroxyindolepyruvate; Formyl-5-hydroxykynurenamine; 5-Hydroxy-N-formylkynurenine; 5-Hydroxykynurenine; 4-(2-Amino-5-hydroxyphenyl)-2,4-dioxobutanoate; Formylanthranilate; 5-(2'-Formylethyl)-4,6-dihydroxypicolinate; 5-(2'-Carboxyethyl)-4,6-dihydroxypicolinate; 5-(3'-Carboxy-3'-oxopropyl)-4,6-dihydroxypicolinate; Indoxyl; 5-Methoxytryptamine; 5-Methoxyindoleacetate; 6-Hydroxykynurenate; 8-Methoxykynurenate; 3-Methoxyanthranilate; 5-Hydroxyindoleacetylglycine; 3-Methyldioxyindole; 2-Formaminobenzoylacetate; Glucobrassicin; N-Methylserotonin; N-Methyltryptamine; Skatole; Picolinic acid; Indolylmethylthiohydroximate; Indolylmethyl-desulfoglucosinolate; S-(Indolylmethylthiohydroximoyl)-L-cysteine; N-Hydroxyl-tryptamine; (R)-(Indol-3-yl)lactate; 2-Oxoindole-3-acetate

Related pathways
Glycolysis / Gluconeogenesis; Benzoate degradation; Phenylalanine, tyrosine and tryptophan biosynthesis; Aminobenzoate degradation; Nicotinate and nicotinamide metabolism
